Pentose phosphate pathway - Streptomyces argyrophylli
KEGG pathway sarg00030
Organism: Streptomyces argyrophylli (Prokaryotes > Bacteria > Actinomycetota > Streptomyces)
Projected from a reference pathway through KEGG orthologs, so not all of it need apply to this organism.
Class: Metabolism > Carbohydrate metabolism

Pentose phosphate pathway (Pentose phosphate cycle) (module M00004, complete in this genome)
1. beta-D-Glucose 6-phosphate => D-Glucono-1,5-lactone 6-phosphate. beta-D-Glucose 6-phosphate + NADP+ <=> D-Glucono-1,5-lactone 6-phosphate + NADPH + H+ (R02736, EC 1.1.1.363, 1.1.1.49). Catalysed by glucose-6-phosphate 1-dehydrogenase: HKX69_04895, HKX69_26405. Alternatively: beta-D-Glucose 6-phosphate + NAD+ <=> D-Glucono-1,5-lactone 6-phosphate + NADH + H+ (R10907, EC 1.1.1.363). Catalysed by glucose-6-phosphate 1-dehydrogenase: HKX69_04895, HKX69_26405.
2. D-Glucono-1,5-lactone 6-phosphate => 6-Phospho-D-gluconate. D-Glucono-1,5-lactone 6-phosphate + H2O <=> 6-Phospho-D-gluconate (R02035, EC 3.1.1.31). Catalysed by 6-phosphogluconolactonase: pgl (HKX69_26395); 6-phosphogluconolactonase: HKX69_02980.
3. 6-Phospho-D-gluconate => D-Ribulose 5-phosphate. 6-Phospho-D-gluconate + NADP+ <=> D-Ribulose 5-phosphate + CO2 + NADPH + H+ (R01528, EC 1.1.1.44). Catalysed by 6-phosphogluconate dehydrogenase: gndA (HKX69_03735), gnd (HKX69_04910), gnd (HKX69_17375). Alternatively: 6-Phospho-D-gluconate + NAD+ <=> D-Ribulose 5-phosphate + CO2 + NADH + H+ (R10221, EC 1.1.1.343). Catalysed by 6-phosphogluconate dehydrogenase: gndA, gnd.
4. D-Ribulose 5-phosphate <=> D-Xylulose 5-phosphate (R01529, EC 5.1.3.1). Catalysed by ribulose-phosphate 3-epimerase: rpe (HKX69_28905).
5. From the product of step 3: D-Ribulose 5-phosphate <=> D-Ribose 5-phosphate. D-Ribose 5-phosphate <=> D-Ribulose 5-phosphate (R01056, EC 5.3.1.6). Catalysed by ribose 5-phosphate isomerase B: HKX69_22895, HKX69_31780.
6. D-Ribose 5-phosphate + D-Xylulose 5-phosphate <=> Sedoheptulose 7-phosphate + D-Glyceraldehyde 3-phosphate. Sedoheptulose 7-phosphate + D-Glyceraldehyde 3-phosphate <=> D-Ribose 5-phosphate + D-Xylulose 5-phosphate (R01641, EC 2.2.1.1). Catalysed by transketolase: HKX69_04370, HKX69_04885, HKX69_05450, HKX69_26415.
7. Sedoheptulose 7-phosphate + D-Glyceraldehyde 3-phosphate <=> D-Erythrose 4-phosphate + D-Fructose 6-phosphate (R08575, EC 2.2.1.2). Catalysed by transaldolase: tal (HKX69_04890), tal (HKX69_26410).
8. D-Erythrose 4-phosphate + D-Xylulose 5-phosphate <=> D-Fructose 6-phosphate + D-Glyceraldehyde 3-phosphate. D-Fructose 6-phosphate + D-Glyceraldehyde 3-phosphate <=> D-Erythrose 4-phosphate + D-Xylulose 5-phosphate (R01067, EC 2.2.1.1). Catalysed by transketolase: HKX69_04370, HKX69_04885, HKX69_05450, HKX69_26415.
9. D-Fructose 6-phosphate <=> alpha-D-Glucose 6-phosphate. alpha-D-Glucose 6-phosphate <=> D-Fructose 6-phosphate (R13199, EC 5.3.1.9). Catalysed by glucose-6-phosphate isomerase: pgi (HKX69_04905), pgi (HKX69_26340).
10. alpha-D-Glucose 6-phosphate <=> beta-D-Glucose 6-phosphate (R02739, EC 5.3.1.9). Catalysed by glucose-6-phosphate isomerase: pgi.

Formaldehyde assimilation, ribulose monophosphate pathway (module M00345, partly present)
1. D-Ribulose 5-phosphate + Formaldehyde <=> D-arabino-Hex-3-ulose 6-phosphate. Reaction R05338. No gene is listed for this step.
2. D-arabino-Hex-3-ulose 6-phosphate <=> D-Fructose 6-phosphate. Reaction R05339. No gene is listed for this step.
3. D-Fructose 6-phosphate => D-Fructose 1,6-bisphosphate. ATP + D-Fructose 6-phosphate <=> ADP + D-Fructose 1,6-bisphosphate (R00756, EC 2.7.1.11). Catalysed by ATP-dependent phosphofructokinase / diphosphate-dependent phosphofructokinase: HKX69_10655, HKX69_25335, HKX69_30255.
4. D-Fructose 1,6-bisphosphate <=> D-Glyceraldehyde 3-phosphate. D-Fructose 1,6-bisphosphate <=> Glycerone phosphate + D-Glyceraldehyde 3-phosphate (R01068, EC 4.1.2.13). Catalysed by fructose-bisphosphate aldolase, class II: fbaA (HKX69_16210), HKX69_34690.

Further reactions
2-Dehydro-3-deoxy-6-phospho-D-gluconate <=> D-Glyceraldehyde 3-phosphate + Pyruvate (R05605, EC 4.1.2.14). Catalysed by 2-dehydro-3-deoxyphosphogluconate aldolase / (4S)-4-hydroxy-2-oxoglutarate aldolase: HKX69_01285, eda (HKX69_24455).
D-Ribose 5-phosphate <=> 5-Phospho-alpha-D-ribose 1-diphosphate. ATP + D-Ribose 5-phosphate <=> AMP + 5-Phospho-alpha-D-ribose 1-diphosphate (R01049, EC 2.7.6.1). Catalysed by ribose-phosphate pyrophosphokinase: HKX69_20145.
2-Dehydro-3-deoxy-D-gluconate => 2-Dehydro-3-deoxy-6-phospho-D-gluconate. ATP + 2-Dehydro-3-deoxy-D-gluconate <=> ADP + 2-Dehydro-3-deoxy-6-phospho-D-gluconate (R01541, EC 2.7.1.45). Catalysed by 2-dehydro-3-deoxygluconokinase: HKX69_01275, HKX69_12575.
D-Xylulose 5-phosphate => D-Glyceraldehyde 3-phosphate. D-Xylulose 5-phosphate + Orthophosphate <=> Acetyl phosphate + D-Glyceraldehyde 3-phosphate + H2O (R01621, EC 4.1.2.9). Catalysed by xylulose-5-phosphate/fructose-6-phosphate phosphoketolase: HKX69_33995.
D-Fructose 6-phosphate <=> D-Fructose 1,6-bisphosphate. Diphosphate + D-Fructose 6-phosphate <=> Orthophosphate + D-Fructose 1,6-bisphosphate (R00764, EC 2.7.1.90). Catalysed by ATP-dependent phosphofructokinase / diphosphate-dependent phosphofructokinase: HKX69_10655, HKX69_25335, HKX69_30255.
D-Fructose 1,6-bisphosphate => D-Fructose 6-phosphate. D-Fructose 1,6-bisphosphate + H2O <=> D-Fructose 6-phosphate + Orthophosphate (R00762, EC 3.1.3.11). Catalysed by fructose-1,6-bisphosphatase II: glpX (HKX69_12320).
alpha-D-Glucose 6-phosphate <=> beta-D-Fructose 6-phosphate (R02740, EC 5.3.1.9). Catalysed by glucose-6-phosphate isomerase: pgi.
D-Gluconic acid => 6-Phospho-D-gluconate. ATP + D-Gluconic acid <=> ADP + 6-Phospho-D-gluconate (R01737, EC 2.7.1.12). Catalysed by gluconokinase: HKX69_27765.
D-Ribose <=> D-Ribose 5-phosphate. ATP + D-Ribose <=> ADP + D-Ribose 5-phosphate (R01051, EC 2.7.1.15). Catalysed by ribokinase: HKX69_22045, rbsK (HKX69_25815).
alpha-D-Ribose 1-phosphate <=> D-Ribose 5-phosphate (R01057, EC 5.4.2.2). Catalysed by phosphoglucomutase: HKX69_32870.
2-Deoxy-D-ribose 5-phosphate <=> D-Glyceraldehyde 3-phosphate. 2-Deoxy-D-ribose 5-phosphate <=> D-Glyceraldehyde 3-phosphate + Acetaldehyde (R01066, EC 4.1.2.4). Catalysed by deoxyribose-phosphate aldolase: deoC (HKX69_12895).
Deoxyribose <=> 2-Deoxy-D-ribose 5-phosphate. 2-Deoxy-D-ribose 5-phosphate + ADP <=> Deoxyribose + ATP (R02750, EC 2.7.1.15). Catalysed by ribokinase: HKX69_22045, rbsK.

Modules complete in this genome
Pentose phosphate pathway (Pentose phosphate cycle) (M00004)
PRPP biosynthesis, ribose-5P => PRPP (M00005)
Pentose phosphate pathway, oxidative phase, glucose-6P => ribulose-5P (M00006)
Pentose phosphate pathway, non-oxidative phase, fructose-6P => ribose-5P (M00007)
